O-Antigen nucleotide sugar biosynthesis - Flagellatimonas centrodinii
KEGG pathway fce00541
Organism: Flagellatimonas centrodinii (Prokaryotes > Bacteria > other Gammaproteobacteria > Flagellatimonas)
Derived from the reference map by orthology, which does not show that the pathway is active here.
Class: Metabolism > Glycan biosynthesis and metabolism

## dTDP-L-Rha biosynthesis, Glc-1P => dTDP-L-Rha (module M00793, complete in this genome)
1) D-Glucose 1-phosphate => dTDP-glucose. dTTP + D-Glucose 1-phosphate <=> Diphosphate + dTDP-glucose (R02328, EC 2.7.7.24). Catalysed by glucose-1-phosphate thymidylyltransferase: rfbA (JN531_009090).
2) dTDP-glucose => dTDP-4-oxo-6-deoxy-D-glucose. dTDP-glucose <=> dTDP-4-oxo-6-deoxy-D-glucose + H2O (R06513, EC 4.2.1.46). Catalysed by dTDP-glucose 4,6-dehydratase: rfbB (JN531_009105).
3) dTDP-4-oxo-6-deoxy-D-glucose <=> dTDP-4-dehydro-beta-L-rhamnose (R06514, EC 5.1.3.13). Catalysed by dTDP-4-dehydrorhamnose 3,5-epimerase: rfbC (JN531_009095).
4) dTDP-4-dehydro-beta-L-rhamnose => dTDP-L-rhamnose. dTDP-L-rhamnose + NADP+ <=> dTDP-4-dehydro-beta-L-rhamnose + NADPH + H+ (R02777, EC 1.1.1.133). Catalysed by dTDP-4-dehydrorhamnose reductase: rfbD (JN531_009100).

## UDP-GalNAcA biosynthesis, UDP-GlcNAc => UDP-GalNAcA (module M01036, partly present)
1) UDP-N-acetyl-alpha-D-glucosamine => UDP-N-acetyl-2-amino-2-deoxy-D-glucuronate. UDP-N-acetyl-alpha-D-glucosamine + 2 NAD+ + H2O <=> UDP-N-acetyl-2-amino-2-deoxy-D-glucuronate + 2 NADH + 2 H+ (R00421, EC 1.1.1.136). Catalysed by UDP-N-acetyl-D-glucosamine/UDP-N-acetyl-D-galactosamine dehydrogenase: JN531_000085.
2) UDP-N-acetyl-2-amino-2-deoxy-D-glucuronate <=> UDP-N-acetyl-D-galactosaminuronic acid. Reaction R08706. No gene is listed for this step.
3) From the substrate of step 1: UDP-N-acetyl-alpha-D-glucosamine => UDP-N-acetyl-D-galactosamine. Reaction R00418. No gene is listed for this step.
4) UDP-N-acetyl-D-galactosamine => UDP-N-acetyl-D-galactosaminuronic acid. UDP-N-acetyl-D-galactosamine + 2 NAD+ + H2O <=> UDP-N-acetyl-D-galactosaminuronic acid + 2 NADH + 2 H+ (R06894, EC 1.1.1.-). Catalysed by UDP-N-acetyl-D-glucosamine/UDP-N-acetyl-D-galactosamine dehydrogenase: JN531_000085.

## Further reactions
- UDP-glucose => UDP-glucuronate. UDP-glucose + H2O + 2 NAD+ <=> UDP-glucuronate + 2 NADH + 2 H+ (R00286, EC 1.1.1.22). Catalysed by UDPglucose 6-dehydrogenase: JN531_001700.
- CDP-4-dehydro-6-deoxy-D-glucose => CDP-4-dehydro-3,6-dideoxy-D-glucose. CDP-4-dehydro-3,6-dideoxy-D-glucose + NAD+ + H2O <=> CDP-4-dehydro-6-deoxy-D-glucose + NADH + H+ (R03391, EC 1.17.1.1). Catalysed by CDP-4-dehydro-6-deoxyglucose reductase, E3: JN531_005270.
- CDP-4-dehydro-6-deoxy-D-glucose => CDP-4-dehydro-3,6-dideoxy-D-glucose. CDP-4-dehydro-3,6-dideoxy-D-glucose + NADP+ + H2O <=> CDP-4-dehydro-6-deoxy-D-glucose + NADPH + H+ (R03392, EC 1.17.1.1). Catalysed by CDP-4-dehydro-6-deoxyglucose reductase, E3: JN531_005270.
- D-Glucose 1-phosphate <=> UDP-glucose. UTP + D-Glucose 1-phosphate <=> Diphosphate + UDP-glucose (R00289, EC 2.7.7.9). Catalysed by UTP--glucose-1-phosphate uridylyltransferase: galU (JN531_015475).
- N-Acetyl-alpha-D-glucosamine 1-phosphate => UDP-N-acetyl-alpha-D-glucosamine. UTP + N-Acetyl-alpha-D-glucosamine 1-phosphate <=> Diphosphate + UDP-N-acetyl-alpha-D-glucosamine (R00416, EC 2.7.7.23). Catalysed by bifunctional UDP-N-acetylglucosamine pyrophosphorylase / glucosamine-1-phosphate N-acetyltransferase: glmU (JN531_002975).

## Other genes on the map
- JN531_008615: NAD-dependent epimerase/dehydratase family protein [K01784; EC 5.1.3.2]
- JN531_000090: NAD-dependent epimerase [K08679; EC 5.1.3.6]

## Modules complete in this genome
- CMP-KDO biosynthesis, ribulose-5P => CMP-KDO (M00063)
- dTDP-L-Rha biosynthesis, Glc-1P => dTDP-L-Rha (M00793)
